Cell wall organisation > hemicellulose > xylan > biosynthesis
Malus domestica, MapMan bin assignment (PLAZA 5.0)

Identifier: 21.2.2.1
Parent bin: Cell wall organisation > hemicellulose > xylan
Child terms with annotated genes: Cell wall organisation > hemicellulose > xylan > biosynthesis > galacturonosyltransferase (10); Cell wall organisation > hemicellulose > xylan > biosynthesis > glucuronosyltransferase activities (11); Cell wall organisation > hemicellulose > xylan > biosynthesis > xylosyltransferase activities (11)

Cell wall organisation > hemicellulose > xylan > biosynthesis > galacturonosyltransferase (10):
MD02G1155400, MD03G1271300, MD08G1036800, MD11G1291900, MD13G1046300, MD13G1178900, MD15G1269900, MD16G1048100, MD16G1180100, MD17G1042500

Cell wall organisation > hemicellulose > xylan > biosynthesis > glucuronosyltransferase activities (11):
MD03G1126500, MD04G1205600, MD05G1016200, MD08G1102200, MD08G1102300, MD10G1015800, MD10G1015900, MD11G1146800, MD12G1114500, MD12G1219700, MD15G1083700

Cell wall organisation > hemicellulose > xylan > biosynthesis > xylosyltransferase activities (11):
- MD15G1287400
- MD14G1146200
- MD13G1131300
- MD16G1141600
- MD08G1209500
- MD02G1177600
- MD06G1129200
- MD08G1115800
- MD04G1103300
- MD12G1123400
- MD15G1393400
